L-lysine biosynthesis via AAA pathway in Mustela putorius furo

Class: Amino-acid biosynthesis. Proteins placed by automatic annotation (unreviewed entries).

Sub-pathway: L-lysine from L-alpha-aminoadipate (fungal route)
Step 3 of 3: saccharopine dehydrogenase (NAD(+), L-lysine-forming) (EC 1.5.1.7). Genes: M1EF26
  L-saccharopine + NAD(+) + H2O = L-lysine + 2-oxoglutarate + NADH + H(+) [RHEA:12440]
